Vancomycin resistance - Pseudomonas xantholysinigenes
KEGG pathway pxn01502
Organism: Pseudomonas xantholysinigenes (Prokaryotes > Bacteria > other Gammaproteobacteria > Pseudomonas)
Derived from the reference map by orthology, which does not show that the pathway is active here.
Only part of this genome's gene assignments is listed here.
Class: Human Diseases > Drug resistance: antimicrobial

Vancomycin (VCM) is a glycopeptide antibiotic agent that inhibits the synthesis of peptidolgycan in the production of bacterial cell walls. It is active in most Gram-positive bacteria and acts by binding to the D-Ala-D-Ala C-terminus of pentapeptide, thus blocking the addition of subunits to the peptidoglycan backbone. The resistance to VCM was first described among enterococci in the late 1980s in Europe. Subsequently, vancomycin-resistant enteococci (VRE) have been observed in many countries. The genes encoding resistance are carried on plasmids that can tranfer themselves from cell to cell and on tranponsons that can jump from plamids to the chromosome. Up to now, at least six resistance operon types are characterized, namely VanA, VanB, VanC, VanD, VanE and VanG. The VanA and VanB operons are detected on plasmids or in the chromosome, whereas the rest are found in the chromosome. In addition, Streptomyces, which is non-pathogenic, non-glycopeptide-producing actinomycete, also shows high-level resistance to VCM. In Streptomyces, novel genes (vanK and vanJ) are characterized with no counterparts found in the resistance clusters of pathogenic bacteria. The expression of vancomycin resistance pathway is induced by the VanS-VanR two component system, and D-Ala-D-Lac or D-Ala-D-Ser dipsipeptides are formed in place of D-Ala-D-Ala dipeptide. Thus, VCM cannot bind to pentadepsipeptide[D-Lac] or pentadepsipeptide[D-Ser]. The D-Ala-D-Lac variation shows high levels of resistance to VCM, especially in VanA type, wheras the D-Ala-D-Ser variation shows low levels of resistance. The modified pepidoglycan can interact with cross-linking enzymes (PBPs), thus cell wall is successfully formed.

[Genes]
* mraY (HU772_004660): phospho-N-acetylmuramoyl-pentapeptide-transferase [K01000; EC 2.7.8.13]
* alr (HU772_024255): alanine racemase [K01775; EC 5.1.1.1]
* HU772_004685: D-alanine--D-alanine ligase [K01921; EC 6.3.2.4]
* HU772_004655: UDP-N-acetylmuramoyl-tripeptide--D-alanyl-D-alanine ligase [K01929; EC 6.3.2.10]
* murG (HU772_004675): undecaprenyldiphospho-muramoylpentapeptide beta-N-acetylglucosaminyltransferase [K02563; EC 2.4.1.227]
